# Lysine degradation - Rhodococcus pyridinivorans SB3094
KEGG pathway rpy00310
Organism: Rhodococcus pyridinivorans SB3094 (Prokaryotes > Bacteria > Actinomycetota > Rhodococcus)
Genes are placed on KEGG's reference pathway by orthology. The organism may not use every step.
Class: Metabolism > Amino acid metabolism

Reactions:
5-Oxopentanoate <=> Glutarate. 5-Oxopentanoate + NAD+ + H2O <=> Glutarate + NADH + H+ (R02401, EC 1.2.1.20). Catalysed by succinate-semialdehyde dehydrogenase / glutarate-semialdehyde dehydrogenase: Y013_03120, Y013_12775, gabD2 (Y013_17010), Y013_21120.
Glutaryl-CoA => Crotonoyl-CoA. Glutaryl-CoA + Electron-transferring flavoprotein <=> Crotonoyl-CoA + Reduced electron-transferring flavoprotein + CO2 (R02488, EC 1.3.8.6). Catalysed by glutaryl-CoA dehydrogenase: Y013_13310.
Crotonoyl-CoA => (S)-3-Hydroxybutanoyl-CoA. (S)-3-Hydroxybutanoyl-CoA <=> Crotonoyl-CoA + H2O (R03026, EC 4.2.1.17). Catalysed by enoyl-CoA hydratase: Y013_06925, Y013_24455; 3-hydroxyacyl-CoA dehydrogenase / enoyl-CoA hydratase / 3-hydroxybutyryl-CoA epimerase: Y013_18185.
(S)-3-Hydroxybutanoyl-CoA <=> Acetoacetyl-CoA. (S)-3-Hydroxybutanoyl-CoA + NAD+ <=> Acetoacetyl-CoA + NADH + H+ (R01975, EC 1.1.1.35). Catalysed by 3-hydroxyacyl-CoA dehydrogenase / enoyl-CoA hydratase / 3-hydroxybutyryl-CoA epimerase: Y013_18185.
Acetoacetyl-CoA => Acetyl-CoA. 2 Acetyl-CoA <=> CoA + Acetoacetyl-CoA (R00238, EC 2.3.1.9). Catalysed by acetyl-CoA C-acetyltransferase: Y013_00075, Y013_11485, Y013_13405, Y013_18180, Y013_19210, Y013_19405, Y013_21490, Y013_24230.
L-2-Aminoadipate 6-semialdehyde <=> L-2-Aminoadipate (R13037). Catalysed by L-aminoadipate-semialdehyde dehydrogenase: Y013_07850.
Enzyme N6-(dihydrolipoyl)lysine => Enzyme N6-(lipoyl)lysine. Enzyme N6-(dihydrolipoyl)lysine + NAD+ <=> Enzyme N6-(lipoyl)lysine + NADH + H+ (R07618, EC 1.8.1.4). Catalysed by dihydrolipoyl dehydrogenase: Y013_09850, Y013_12640, Y013_13970.
4-Trimethylammoniobutanal => 4-Trimethylammoniobutanoate. 4-Trimethylammoniobutanal + NAD+ + H2O <=> 4-Trimethylammoniobutanoate + NADH + H+ (R03283, EC 1.2.1.3). Catalysed by aldehyde dehydrogenase (NAD+): Y013_11580, Y013_23855, Y013_24210.
